MapMan bin: Protein homeostasis > ubiquitin-proteasome system > ubiquitin-fold protein conjugation > Cullin-based ubiquitylation complexes > CUL4-DDB1 E3 ubiquitin ligase complexes > COP10-DET1 module > E2 conjugating enzyme variant component COP10
Species: Digitaria exilis
Database: MapMan bin assignment (PLAZA 5.0)
Identifier: 19.2.2.8.3.3.1
Parent bin: Protein homeostasis > ubiquitin-proteasome system > ubiquitin-fold protein conjugation > Cullin-based ubiquitylation complexes > CUL4-DDB1 E3 ubiquitin ligase complexes > COP10-DET1 module

Genes assigned to this bin (1):
- Dexi2B01G0030060
